Organism: Oryza sativa ssp. japonica
Source: MapMan bin assignment (PLAZA 5.0)

Genes assigned to this bin (1):
- LOC9266341 (protein SUPPRESSOR OF QUENCHING 1, chloroplastic)

MapMan bin: Photosynthesis > photophosphorylation > photosystem II > photosynthetic acclimation > non-photochemical quenching (NPQ) > qH-type antenna quenching > NPQ-regulatory protein (SOQ1)
Identifier: 1.1.1.5.3.2.2
Parent bin: Photosynthesis > photophosphorylation > photosystem II > photosynthetic acclimation > non-photochemical quenching (NPQ) > qH-type antenna quenching
